Organism: Actinophytocola oryzae. Proteins placed by automatic annotation (unreviewed entries).

Member: aconitate hydratase (EC 4.2.1.3). Genes: CLV71_117110 (A0A4R7V061), CLV71_107329 (A0A4V3FT58)
  citrate = D-threo-isocitrate [RHEA:10336]
Member: 3-isopropylmalate dehydratase (EC 4.2.1.33). Genes: leuC (CLV71_1342, A0A4R7UPE5)
  (2R,3S)-3-isopropylmalate = (2S)-2-isopropylmalate [RHEA:32287]

Pathway: propanoate degradation (organic acid metabolism) in Actinophytocola oryzae.
